Nucleotide excision repair - Ornithorhynchus anatinus (platypus)
KEGG pathway oaa03420
Organism: Ornithorhynchus anatinus (platypus) (Eukaryotes > Animals > Mammals > Monotremata)
The steps and any description are KEGG's general ones. This genome's genes are matched to them by orthology.
Class: Genetic Information Processing > Replication and repair

Genes:
* RBX1 (100076928): RING-box protein 1-like [K03868; EC 2.3.2.32]
* CUL4A (100078785): cullin 4A [K10609]
* CUL4B (100079138): cullin 4B [K10609]
* DDB1 (100073517): DNA damage-binding protein 1-like [K10610]
* DDB2 (100088212): DNA damage-binding protein 2-like [K10140]
* XPC (100076016): DNA repair protein complementing XP-C cells-like [K10838]
* RAD23A (100083458): UV excision repair protein RAD23 homolog A-like [K10839]
* RAD23B (100076645): UV excision repair protein RAD23 homolog B-like [K10839]
* 100076610: UV excision repair protein RAD23 homolog B-like [K10839]
* CETN2 (100084498): centrin-2-like [K10840]
* 100085756: centrin-2-like [K10840]
* ERCC6 (100076856): excision repair cross-complementing rodent repair deficiency, complementation group 6 [K10841]
* CDK7 (100074988): cyclin-dependent kinase 7-like [K02202; EC 2.7.11.22, 2.7.11.23]
* CCNH (100080058): cyclin-H-like [K06634]
* 100090468: TFIIH basal transcription factor complex helicase XPD subunit-like [K10844; EC 5.6.2.3]
* GTF2H5 (100093552): general transcription factor IIH subunit 5-like [K10845]
* GTF2H1 (100078316): general transcription factor IIH subunit 1-like [K03141]
* GTF2H2 (100081699): general transcription factor IIH subunit 2-like [K03142]
* GTF2H3 (100076177): general transcription factor IIH subunit 3-like [K03143]
* 100087746: general transcription factor IIH subunit 3-like [K03143]
* ERCC5 (100082792): DNA repair protein complementing XP-G cells homolog [K10846]
* XPA (100073735): DNA repair protein complementing XP-A cells-like [K10847]
* RPA1 (100075619): replication protein A1, 70kDa [K07466]
* RPA2 (100088856): replication protein A 32 kDa subunit-like [K10739]
* ERCC1 (100087730): DNA excision repair protein ERCC-1-like [K10849]
* POLD1 (100092575): polymerase (DNA directed), delta 1, catalytic subunit [K02327; EC 2.7.7.7]
* POLD2 (100091173): DNA polymerase delta subunit 2-like [K02328]
* 100090134: DNA polymerase delta subunit 3-like [K03504]
* POLE2 (100084529): polymerase (DNA directed), epsilon 2, accessory subunit [K02325; EC 2.7.7.7]
* 100084266: DNA polymerase epsilon subunit 4-like [K03506; EC 2.7.7.7]
* 100078174: proliferating cell nuclear antigen-like [K04802]
* RFC1 (100082042): replication factor C (activator 1) 1, 145kDa [K10754]
* RFC4 (100082799): replication factor C subunit 4-like [K10755]
* RFC2 (100086686): replication factor C subunit 2-like [K10755]
* RFC3 (100078299): replication factor C subunit 3-like [K10756]
* RFC5 (100092188): replication factor C subunit 5-like [K10756]
* 100076361: replication factor C subunit 5-like [K10756]
* LIG1 (100086878): ligase I, DNA, ATP-dependent [K10747; EC 6.5.1.1, 6.5.1.6, 6.5.1.7]
